Organism: Triticum aestivum

Inferred computationally, by protein orthology, from the curated rice pathway; names of forms and residue numbers follow that pathway's proteins.

Steps (the source gives no order; links and order are inferred where one step's product is used by another):

Reaction 1: NPR1/NH1 activated by SA and Cu2+
Inputs: Cu2+ + ST + Homologues of OsNH1/NPR1 like (OS01G0194300)
Outputs: activated NPR1/NH1
Location: cytosol
Where:
  ST = salicylate
  Homologues of OsNH1/NPR1 like (OS01G0194300) = any of LOC123060358, LOC123068888, TraesCS4A02G470500, TraesCS7D02G019000, LOC123077414
  activated NPR1/NH1 = complex of Cu2+, ST, Homologues of OsNH1/NPR1 like (OS01G0194300)
Followed by: step 2

Reaction 2: Nuclear uptake of activated NPR1/NH1
Inputs: activated NPR1/NH1 [cytosol]
Outputs: activated NPR1/NH1 [nucleoplasm]
Followed by: step 3

Reaction 3: TGA2/4 like binds activated NPR1/NH1
Inputs: activated NPR1/NH1 + TGA2/4 like
Outputs: TGA/activated NPR1
Location: nucleoplasm
Where:
  TGA2/4 like = any of Homologues of OS03G0318600, Homologues of OS01G0808100, Homologues of OS07G0687700, Homologues of OS01G0859500, Homologues of OS05G0443900, Homologues of OS11G0152700
  Homologues of OS03G0318600 = any of LOC123092295, LOC123097636
  Homologues of OS01G0808100 = any of LOC123062352, LOC123079489, LOC543179
  Homologues of OS07G0687700 = any of LOC123043615, LOC123187416, LOC123051494
  Homologues of OS01G0859500 = any of LOC123062673, LOC123071491, LOC123079824
  Homologues of OS05G0443900 = any of LOC123057950, LOC123135024, LOC123182179
  Homologues of OS11G0152700 = any of LOC123086349, TraesCS4B02G135000, LOC123096653
  TGA/activated NPR1 = complex of activated NPR1/NH1, TGA2/4 like
Followed by: step 4

Reaction 4: SSN2 binds TGA/activated NPR1
Inputs: Homologues of SSN2 (Os07g0593200) + TGA/activated NPR1
Outputs: TGA/NPR1/SSN2 complex
Location: nucleoplasm
Where:
  Homologues of SSN2 (Os07g0593200) = any of LOC123188078, LOC123044350
  TGA/NPR1/SSN2 complex = complex of TGA/activated NPR1, Homologues of SSN2 (Os07g0593200)

Reaction 5: Formation of EDS1/PAD4 complex
Inputs: Homologues of PAD4/EDS1 (OS11G0195500) + Homologues of PAD4/EDS1 (Os09g0392100)
Outputs: EDS1/PAD4 complex
Location: cytosol
Activators (+): ST
Where:
  Homologues of PAD4/EDS1 (OS11G0195500) = any of LOC123086651, LOC123091320, LOC123096295
  Homologues of PAD4/EDS1 (Os09g0392100) = any of LOC123121445, LOC123103664, TraesCS5B02G200800
  EDS1/PAD4 complex = complex of Homologues of PAD4/EDS1 (OS11G0195500), Homologues of PAD4/EDS1 (Os09g0392100)
Followed by: step 6

Reaction 6: Nuclear uptake of EDs1/PAD4 complex
Inputs: EDS1/PAD4 complex [cytosol]
Outputs: EDS1/PAD4 complex [nucleoplasm]
Followed by: step 7

Reaction 7: Transcription of ICS1(Os09g0361500)
Outputs: Homologues of ICS1(Os09g0361500)
Location: nucleoplasm
Activators (+): activated CaM/CBP60g/SARD1 complex | EDS1/PAD4 complex | CPK5/Ca2+/WRKY complex
Negative regulators: activated CaM/CBP60a complex
Where:
  Homologues of ICS1(Os09g0361500) = any of LOC123103578, LOC123111778, LOC123121341
  activated CaM/CBP60g/SARD1 complex = complex of CBP60g putative, Homologues of OS01G0134700, CaM/Ca2+
  CBP60g putative = any of Homologues of OS03G0778000, Homologues of OS12G0547600, Homologues of Os02g0177800
  Homologues of OS03G0778000 = any of LOC123105237, LOC123123032, LOC123123029, LOC123123031, LOC123107905
  Homologues of OS12G0547600 = any of TraesCS5A02G092800, LOC123110801, LOC123119799
  Homologues of Os02g0177800 = any of LOC123132508, LOC123144100, LOC123136584
  Homologues of OS01G0134700 = any of LOC123059924, LOC123068377, LOC123076922
  CaM/Ca2+ = complex of Ca2+, Ghost homologue of CaM
  activated CaM/CBP60a complex = complex of Homologues of Os03g0436300, CaM/Ca2+
  Homologues of Os03g0436300 = any of LOC123114050, LOC123105718, LOC123123540
  CPK5/Ca2+/WRKY complex = complex of CPK5/Ca2+ complex, Homologues of Os06g0649000
  CPK5/Ca2+ complex = complex of Homologues of OS02G0685900, Ca2+
  Homologues of OS02G0685900 = any of LOC123128025, LOC123137806, LOC123145123
  Homologues of Os06g0649000 = any of LOC123169398, LOC123160075, LOC123167696, LOC123154990, LOC100192158, LOC123159587, TraesCS7B02G418600, LOC123170278, TraesCS7B02G418500, LOC123154993, LOC123166393

Reaction 8: Transcription of WRKY 13
Outputs: Homologues of OsWRKY13
Location: nucleoplasm
Activators (+): Homologues of WRKY45-1 (Os05g0322900)
Where:
  Homologues of OsWRKY13 = any of LOC123062059, LOC123070785, LOC100049033
  Homologues of WRKY45-1 (Os05g0322900) = any of TraesCS7B02G249700, LOC123147811, LOC123046943, LOC100192147, LOC100049032, LOC123050221
Followed by: step 9

Reaction 9: Transcription of WRKY 45
Outputs: Homologues of WRKY45-1 (Os05g0322900)
Location: nucleoplasm
Negative regulators: Homologues of OsWRKY13
Followed by: step 8

Reaction 10: Cu2+ Salicylic acid activate NPR3/NPR4
Inputs: NPR3 like/NPR4 like + Cu2+ + ST
Outputs: activated NPR3/NPR4
Location: cytosol
Where:
  NPR3 like/NPR4 like = any of Homologues of OsNH3/OsNH2/NPR3/NPR4 Like (OS01G0767900), Homologues of OsNH3/OsNH2/NPR3/NPR4 Like (OS03G0667100)
  Homologues of OsNH3/OsNH2/NPR3/NPR4 Like (OS01G0767900) = any of LOC123070903, LOC123062173, LOC123079289
  Homologues of OsNH3/OsNH2/NPR3/NPR4 Like (OS03G0667100) = any of LOC123090612, LOC123087323, LOC123095651
  activated NPR3/NPR4 = complex of Cu2+, ST, NPR3 like/NPR4 like
Followed by: step 11

Reaction 11: Proteasomal degradation of OsNH1/NPR1 like
Inputs: Homologues of OsNH1/NPR1 like (OS01G0194300)
Location: cytosol
Activators (+): activated NPR3/NPR4

Reaction 12: SA binds and activates OsMPK6
Inputs: ST + Homologues of MPK6(Os10g0533600)
Outputs: activated MPK6
Location: cytosol
Where:
  Homologues of MPK6(Os10g0533600) = any of LOC123123418, LOC123181418, LOC123049193
  activated MPK6 = complex of ST, Homologues of MPK6(Os10g0533600)
Followed by: step 13

Reaction 13: Phosphorylation of WRKY 45
Inputs: Homologues of WRKY45 (Os05g0322900)
Outputs: Phosphorylated WRKY 45
Location: cytosol
Activators (+): activated MPK6
Where:
  Homologues of WRKY45 (Os05g0322900) = any of TraesCS7B02G249700, LOC123147811, LOC123046943, LOC100192147, LOC100049032, LOC123050221

Reaction 14: Transcription of JAZ8 like
Outputs: JAZ8 like
Location: nucleoplasm
Where:
  JAZ8 like = any of Homologues of JAZ (Os09g0401300), Homologues of JAZ1 like (LOC_Os09g26780)
  Homologues of JAZ (Os09g0401300) = any of LOC123103697, LOC123121476, LOC123111918
  Homologues of JAZ1 like (LOC_Os09g26780) = any of LOC123116183, LOC123121546, LOC123103761

Reaction 15: Transcription of OSNAC4
Outputs: Homologues of OsNAC4 (Os01g0816100)
Location: nucleoplasm
Where:
  Homologues of OsNAC4 (Os01g0816100) = any of LOC100682505, LOC100499185, TraesCS3D02G333100

Reaction 16: Transcription of HSF1
Outputs: Homologues of HSF1 (Os04g0568700)
Location: nucleoplasm
Where:
  Homologues of HSF1 (Os04g0568700) = any of LOC123185822, LOC123041767, LOC123049726

Reaction 17: Transcription of WRKY62
Outputs: Homologues of WRKY62 (Os09g0417800)
Location: nucleoplasm
Activators (+): Phosphorylated WRKY 45
Where:
  Homologues of WRKY62 (Os09g0417800) = any of LOC123124862, LOC123107099

Reaction 18: Transcription of WRKY 76
Outputs: Homologues of WRKY76 (Os09g0417600)
Location: nucleoplasm
Where:
  Homologues of WRKY76 (Os09g0417600) = any of LOC123116228, LOC123121634, LOC123107102, LOC123121632, LOC123116229

Reaction 19: SNI1 dissociates from CBNAC
Inputs: SNI1/CBNAC complex
Outputs: Homologues of CBNAC like (OS08G0157900) + Homologues of SNI1 (OS02G0312800)
Location: nucleoplasm
Where:
  SNI1/CBNAC complex = complex of Homologues of CBNAC like (OS08G0157900), Homologues of SNI1 (OS02G0312800)
  Homologues of CBNAC like (OS08G0157900) = any of LOC123147276, TraesCS7B02G187600, LOC123163890
  Homologues of SNI1 (OS02G0312800) = any of LOC123137383, TraesCS6A02G213300, LOC123144725

Reaction 20: proteosomal degradation of WRKY45
Inputs: Homologues of WRKY45 (Os05g0322900)
Location: cytosol

Reaction 21: Homologous recombination DNA repair (BRCA2A like)
Inputs: Homologues of BRCA2A like (OS01G0164800) + DNA breakage
Outputs: Homologous recombination/ DNA repair
Location: nucleoplasm
Where:
  Homologues of BRCA2A like (OS01G0164800) = any of LOC123077330, TraesCS3A02G099300, TraesCS3B02G115500

Reaction 22: Homologous recombiantion DNA repair (RAD51)
Inputs: Homologues of RAD51 (Os12g0497300) + DNA breakage
Outputs: Homologous recombination/ DNA repair
Location: nucleoplasm
Activators (+): salicylate
Where:
  Homologues of RAD51 (Os12g0497300) = any of LOC123161438, LOC100192175, LOC100240700

Genes (113): LOC100049032, LOC100049033, LOC100192147, LOC100192158, LOC100192175, LOC100240700, LOC100499185, LOC100682505, LOC123041767, LOC123043615, LOC123044350, LOC123046943, LOC123049193, LOC123049726, LOC123050221, LOC123051494, LOC123057950, LOC123059924, LOC123060358, LOC123062059, LOC123062173, LOC123062352, LOC123062673, LOC123068377, LOC123068888, LOC123070785, LOC123070903, LOC123071491, LOC123076922, LOC123077330, LOC123077414, LOC123079289, LOC123079489, LOC123079824, LOC123086349, LOC123086651, LOC123087323, LOC123090612, LOC123091320, LOC123092295, LOC123095651, LOC123096295, LOC123096653, LOC123097636, LOC123103578, LOC123103664, LOC123103697, LOC123103761, LOC123105237, LOC123105718, LOC123107099, LOC123107102, LOC123107905, LOC123110801, LOC123111778, LOC123111918, LOC123114050, LOC123116183, LOC123116228, LOC123116229, LOC123119799, LOC123121341, LOC123121445, LOC123121476, LOC123121546, LOC123121632, LOC123121634, LOC123123029, LOC123123031, LOC123123032, LOC123123418, LOC123123540, LOC123124862, LOC123128025, LOC123132508, LOC123135024, LOC123136584, LOC123137383, LOC123137806, LOC123144100, LOC123144725, LOC123145123, LOC123147276, LOC123147811, LOC123154990, LOC123154993, LOC123159587, LOC123160075, LOC123161438, LOC123163890, LOC123166393, LOC123167696, LOC123169398, LOC123170278, LOC123181418, LOC123182179, LOC123185822, LOC123187416, LOC123188078, LOC543179, TraesCS3A02G099300, TraesCS3B02G115500, TraesCS3D02G333100, TraesCS4A02G470500, TraesCS4B02G135000, TraesCS5A02G092800, TraesCS5B02G200800, TraesCS6A02G213300, TraesCS7B02G187600, TraesCS7B02G249700, TraesCS7B02G418500, TraesCS7B02G418600, TraesCS7D02G019000

These steps make up the pathway: Salicylic acid signaling
Plant Reactome R-TAE-6788019

Parent pathway: Hormone signaling, transport, and metabolism